Organism: Pinus taeda

Inferred computationally, by protein orthology, from the curated rice pathway; names of forms and residue numbers follow that pathway's proteins.

Steps in order:

Reaction 1: Activation of E2F:DP complex
Equation: DP:E2F:RBR => DP:E2F + Homologues of Phospho-RBR1
Compartment: nucleoplasm
Catalysed by: Phospho-CDKA:CycD, cyclin-dependent protein serine/threonine kinase activity (EC 2.7.11.22)
Where:
  DP:E2F:RBR = complex of Homologues of DP transcription factor, PITA_000012636-RA, Homologues of RBR1
  Homologues of DP transcription factor = any of PITA_000049157-RA, PITA_000076437-RA, PITA_000032402-RA, PITA_000046899-RA, PITA_000045645-RA, PITA_000031402-RA, PITA_000017892-RA, PITA_000055229-RA
  Homologues of RBR1 = any of PITA_000038565-RA, PITA_000049266-RA
  DP:E2F = complex of Homologues of DP transcription factor, PITA_000012636-RA
  Homologues of Phospho-RBR1 = any of phospho-PITA_000038565-RA, phospho-PITA_000049266-RA
  phospho-PITA_000038565-RA: with phosphorylated residue
  phospho-PITA_000049266-RA: with phosphorylated residue
  Phospho-CDKA:CycD = complex of CycD, Homologues of Phospho-CDKA-1
  CycD = any of PITA_000011498-RA, Homologues of CycD4-1
  Homologues of CycD4-1 = any of PITA_000020705-RA, PITA_000003381-RA, PITA_000049643-RA, PITA_000053938-RA
  Homologues of Phospho-CDKA-1 = any of phospho-PITA_000028957-RA, phospho-PITA_000070458-RA, phospho-PITA_000082194-RA, phospho-PITA_000001461-RA, phospho-PITA_000079907-RA, phospho-PITA_000029749-RA, phospho-PITA_000086012-RA, phospho-PITA_000001460-RA, phospho-PITA_000050899-RA, phospho-PITA_000001464-RA, phospho-PITA_000007088-RA
  phospho-PITA_000028957-RA: with phosphorylated residue
  phospho-PITA_000070458-RA: with phosphorylated residue
  phospho-PITA_000082194-RA: with phosphorylated residue
  phospho-PITA_000001461-RA: with phosphorylated residue
  phospho-PITA_000079907-RA: with phosphorylated residue
  phospho-PITA_000029749-RA: with phosphorylated residue
  phospho-PITA_000086012-RA: with phosphorylated residue
  phospho-PITA_000001460-RA: with phosphorylated residue
  phospho-PITA_000050899-RA: with phosphorylated residue
  phospho-PITA_000001464-RA: with phosphorylated residue
  phospho-PITA_000007088-RA: with phosphorylated residue

Members (sub-pathways included) (54): PITA_000000231-RA, PITA_000001460-RA, PITA_000001461-RA, PITA_000001464-RA, PITA_000002014-RA, PITA_000003381-RA, PITA_000004744-RA, PITA_000004747-RA, PITA_000007088-RA, PITA_000008134-RA, PITA_000009720-RA, PITA_000009723-RA, PITA_000010069-RA, PITA_000011498-RA, PITA_000012636-RA, PITA_000013724-RA, PITA_000014288-RA, PITA_000017892-RA, PITA_000018371-RA, PITA_000020705-RA, PITA_000023404-RA, PITA_000023488-RA, PITA_000025542-RA, PITA_000027350-RA, PITA_000028957-RA, PITA_000029749-RA, PITA_000031309-RA, PITA_000031402-RA, PITA_000032402-RA, PITA_000032978-RA, PITA_000038565-RA, PITA_000043419-RA, PITA_000045645-RA, PITA_000046899-RA, PITA_000048440-RA, PITA_000048766-RA, PITA_000049157-RA, PITA_000049266-RA, PITA_000049643-RA, PITA_000050899-RA, PITA_000053938-RA, PITA_000055229-RA, PITA_000058001-RA, PITA_000067326-RA, PITA_000070458-RA, PITA_000071678-RA, PITA_000073359-RA, PITA_000076437-RA, PITA_000079907-RA, PITA_000082194-RA, PITA_000086012-RA, PITA_000087678-RA, PITA_000087698-RA, PITA_000089881-RA

Pathway: G1/S transition
Plant Reactome R-PTA-9640887

Part of: Mitosis
Contains the pathways:
- Assembly of pre-replication complex (followed by: Activation of pre-replication complex)
- Activation of pre-replication complex